A KEGG organism pathway
Organism: Parasteatoda tepidariorum (common house spider) (Eukaryotes > Animals > other Arthropods > Chelicerates)
Projected from a reference pathway through KEGG orthologs, so not all of it need apply to this organism.

Interactions and regulation (reference wiring, genes placed by orthology):
107437749 [ANO7] changes state to Phosphatidylserine.
Phosphatidylserine binds 107448783 [MFGE8].
107436737 [XKR4_6_7] group (107436737 [XKR4_6_7], 107437035 [XKR4_6_7], 107445582 [XKR4_6_7], 122268804 [XKR4_6_7]) changes state to Phosphatidylserine.
ATP8A binds Cdc50.
ATP8A changes state to Phosphatidylserine.
107455244 [MEGF10_11] binds 107450354 [GULP1].
107450354 [GULP1] activates Mtl group (Mtl, 107443717 [RAC1], 107445277 [RAC1], 107457287 [RAC1]).
Mtl group activates 107448522 [ABCA1].
107457346 [JAK2] phosphorylates rl.
107441316 [MAP2K1]/107443359 [MAP2K1] phosphorylates rl.
rl indirectly induces expression of 107437411 [ATP2A]/107443147 [ATP2A].
107437411 [ATP2A]/107443147 [ATP2A] indirectly inhibits CaMKII/107454899 [CAMK2].
CaMKII/107454899 [CAMK2] phosphorylates 107449390 [P38].
107449390 [P38] phosphorylates MAPk-Ak2.
MAPk-Ak2 changes state to 107442379 [ALOX5] (phosphorylation).
Crk activates mbc by binding.
mbc activates Mtl group.
Ced-12 binds mbc.
Rab5 binds Vps8 group (Vps8, Vps11, Vps16A, dor, 107445488 [VPS3], 107448071 [VPS33A]).
Mkp3 group (Mkp3, 107442224 [DUSP2S], 107450937 [DUSP2S], 107456875 [DUSP2S]) inhibits rl.
Vps11 group (Vps11, Vps16A, dor, Vps39, lt, 107448071 [VPS33A]) binds 107438128 [RAB7A]/107446981 [RAB7A].

Genes:
107449048: caspase-7-like [K04397; EC 3.4.22.60]
107449060: caspase-3 isoform X1 [K04397; EC 3.4.22.60]
107450427: caspase-3 [K04397; EC 3.4.22.60]
107440148: sphingosine kinase 1 isoform X1 [K04718; EC 2.7.1.91]
107448522: phospholipid-transporting ATPase ABCA1 isoform X1 [K05641]
Tace (107455115): ADAM 17-like protease [K06059; EC 3.4.24.86]
kuz (107437723): disintegrin and metalloproteinase domain-containing protein 10 [K06704; EC 3.4.24.81]
107445643: disintegrin and metalloproteinase domain-containing protein 10 isoform X1 [K06704; EC 3.4.24.81]
107448159: uncharacterized protein [K06704; EC 3.4.24.81]
107455245: disintegrin and metalloproteinase domain-containing protein 10 [K06704; EC 3.4.24.81]
107446268: aryl hydrocarbon receptor nuclear translocator homolog isoform X1 [K09097]
tgo (107452304): aryl hydrocarbon receptor nuclear translocator homolog isoform X1 [K09097]
107457346: tyrosine-protein kinase JAK2 [K04447; EC 2.7.10.2]
rl (107442143): mitogen-activated protein kinase 1 isoform X1 [K04371; EC 2.7.11.24]
107454254: retinoic acid receptor RXR-alpha-B isoform X1 [K08524]
107456370: retinoic acid receptor RXR-gamma-A isoform X1 [K08524]
107448783: lactadherin isoform X1 [K17253]
107441316: dual specificity mitogen-activated protein kinase kinase 1 isoform X1 [K04368; EC 2.7.12.2]
107443359: dual specificity mitogen-activated protein kinase kinase 1 [K04368; EC 2.7.12.2]
107438159: cyclic AMP-dependent transcription factor ATF-1 isoform X2 [K05870]
107437411: calcium-transporting ATPase sarcoplasmic/endoplasmic reticulum type isoform X1 [K05853; EC 7.2.2.10]
107443147: calcium-transporting ATPase sarcoplasmic/endoplasmic reticulum type isoform X2 [K05853; EC 7.2.2.10]
CaMKII (107453185): calcium/calmodulin-dependent protein kinase type II alpha chain isoform X1 [K04515; EC 2.7.11.17]
107454899: calcium/calmodulin-dependent protein kinase type II delta chain isoform X1 [K04515; EC 2.7.11.17]
107449390: mitogen-activated protein kinase 14 isoform X2 [K04441; EC 2.7.11.24]
MAPk-Ak2 (107448225): MAP kinase-activated protein kinase 2 [K04443; EC 2.7.11.1]
107442379: allene oxide synthase-lipoxygenase protein isoform X1 [K00461; EC 1.13.11.34]
107442224: dual specificity protein phosphatase 1 [K04459; EC 3.1.3.16, 3.1.3.48]
Mkp3 (107443762): dual specificity protein phosphatase 7 [K04459; EC 3.1.3.16, 3.1.3.48]
107450937: uncharacterized protein [K04459; EC 3.1.3.16, 3.1.3.48]
107456875: uncharacterized protein isoform X1 [K04459; EC 3.1.3.16, 3.1.3.48]
107437749: anoctamin-7 [K19501]
107436737: XK-related protein 8 isoform X1 [K26811]
107437035: XK-related protein 6 [K26811]
107445582: XK-related protein 4 [K26811]
122268804: XK-related protein 6 [K26811]
ATP8A (107446997): probable phospholipid-transporting ATPase IA isoform X1 [K14802; EC 7.6.2.1]
Cdc50 (107455423): cell cycle control protein 50A [K26935]
Fak (107447538): focal adhesion kinase 1 [K05725; EC 2.7.10.2]
Crk (107447848): adapter molecule Crk [K04438]
Ced-12 (107443161): engulfment and cell motility protein 1 [K12366]
mbc (107455667): dedicator of cytokinesis protein 1 isoform X1 [K13708]
107443717: ras-related C3 botulinum toxin substrate 1 [K04392]
107445277: rho-related protein racB [K04392]
Mtl (107454494): ras-related C3 botulinum toxin substrate 1 [K04392]
107457287: ras-related protein ced-10 isoform X1 [K04392]
107440897: calreticulin [K08057]
107441912: calreticulin [K08057]
107455244: protein draper [K24068]
107450354: PTB domain-containing engulfment adapter protein 1 [K23285]
Rab5 (107456394): ras-related protein Rab-5C [K07888]
107445488: transforming growth factor-beta receptor-associated protein 1 [K20177]
Vps8 (107450635): vacuolar protein sorting-associated protein 8 homolog [K20178]
Vps11 (107445671): vacuolar protein sorting-associated protein 11 homolog [K20179]
Vps16A (107454360): vacuolar protein sorting-associated protein 16 homolog [K20180]
dor (107454108): vacuolar protein sorting-associated protein 18 homolog [K20181]
107448071: vacuolar protein sorting-associated protein 33A [K20182]
Rab14 (107454617): ras-related protein Rab-14 [K07881]
Vps39 (107451602): vam6/Vps39-like protein isoform X1 [K20183]
lt (107446762): vacuolar protein sorting-associated protein 41 homolog [K20184]
107438128: ras-related protein rab7 [K07897; EC 3.6.5.2]
107446981: ras-related protein rab7 [K07897; EC 3.6.5.2]
107438008: arginase, hepatic [K01476; EC 3.5.3.1]
107445596: antizyme inhibitor 2 isoform X1 [K01581; EC 4.1.1.17]
107447073: ornithine decarboxylase [K01581; EC 4.1.1.17]
107443419: carnitine O-palmitoyltransferase 1, muscle isoform isoform X2 [K08765; EC 2.3.1.21]
107444761: carnitine O-palmitoyltransferase 1, liver isoform isoform X2 [K08765; EC 2.3.1.21]
107452079: carnitine O-palmitoyltransferase 1, liver isoform [K08765; EC 2.3.1.21]
RFeSP (107437613): cytochrome b-c1 complex subunit Rieske, mitochondrial [K00411; EC 7.1.1.8]
107439046: homeobox protein extradenticle isoform X2 [K09355]
107449226: homeobox protein extradenticle isoform X1 [K09355]
107440575: gastric triacylglycerol lipase-like [K01052; EC 3.1.1.13]
107446577: lysosomal acid lipase/cholesteryl ester hydrolase isoform X1 [K01052; EC 3.1.1.13]
107449168: gastric triacylglycerol lipase [K01052; EC 3.1.1.13]
107449417: lipase lipl-5-like [K01052; EC 3.1.1.13]
107450280: lysosomal phospholipase [K06129; EC 3.1.1.5]
107450281: lysosomal phospholipase [K06129; EC 3.1.1.5]
Glut1 (107445416): glucose transporter type 1 isoform X1 [K07299]
107447340: solute carrier family 2, facilitated glucose transporter member 1 [K07299]
107453274: glucose transporter type 1-like [K07299]
107457350: solute carrier family 2, facilitated glucose transporter member 1-like [K07299]
107457369: solute carrier family 2, facilitated glucose transporter member 1 isoform X2 [K07299]
107456622: tyrosine-protein phosphatase non-receptor type 11 isoform X1 [K07293; EC 3.1.3.48]

This pathway is Efferocytosis - Parasteatoda tepidariorum (common house spider).
KEGG pathway ptep04148
Class: Cellular Processes > Transport and catabolism
